CCRL2
Organism: Ovis aries

Ligands in cell-cell communication lists:
1. CCL19: listed by ConnectomeDB2025; inferred from the human pair; PMID 20002784
2. RARRES2: listed by ConnectomeDB2025; inferred from the human pair; PMID 18794339, 27716822